Pathway: Thiamine metabolism - Leptidea sinapis (Wood White)
KEGG pathway lsin00730
Organism: Leptidea sinapis (Wood White) (Eukaryotes > Animals > Insects > Lepidoptera)
The steps and any description are KEGG's general ones. This genome's genes are matched to them by orthology.
Class: Metabolism > Metabolism of cofactors and vitamins

## Reactions
  Thiamin monophosphate => Thiamine. Thiamin monophosphate + H2O <=> Thiamine + Orthophosphate (R02135, EC 3.1.3.1, 3.1.3.2). Catalysed by alkaline phosphatase: Alp12 (126964622), 126973822, 126973824, 126975343, 126975405, 126979622, 126979627; low molecular weight phosphotyrosine protein phosphatase: 126968638, 126977323.
  Thiamine => Thiamin diphosphate. ATP + Thiamine <=> AMP + Thiamin diphosphate (R00619, EC 2.7.6.2). Catalysed by thiamine pyrophosphokinase: 126968948.
  Thiamin diphosphate => Thiamin monophosphate. Thiamin diphosphate + H2O <=> Thiamin monophosphate + Orthophosphate (R00615, EC 3.6.1.15). Catalysed by nucleoside-triphosphatase: 126969509.
  Thiamin diphosphate => Thiamin triphosphate. Thiamin diphosphate + ADP <=> Thiamin triphosphate + AMP (R11319, EC 2.7.4.3). Catalysed by adenylate kinase: 126964526, Ak2 (126971860), 126977455, Ak1 (126979942).
  [Enzyme]-cysteine + L-Cysteine => [Enzyme]-S-sulfanylcysteine. [Enzyme]-cysteine + L-Cysteine <=> [Enzyme]-S-sulfanylcysteine + L-Alanine (R07460, EC 2.8.1.7). Catalysed by cysteine desulfurase: Nfs1 (126968943).
